Malonyl-CoA biosynthesis in Bartonella fuyuanensis

Class: Lipid metabolism. Proteins placed by automatic annotation (unreviewed entries).

Sub-pathway: malonyl-CoA from acetyl-CoA
Step 1 of 1: biotin carboxylase (EC 6.3.4.14). Genes: GGR08_001226 (A0A840DZI5)
  N(6)-biotinyl-L-lysyl-[protein] + hydrogencarbonate + ATP = N(6)-carboxybiotinyl-L-lysyl-[protein] + ADP + phosphate + H(+) [RHEA:13501]
Step 1 of 1: acetyl-CoA carboxytransferase (EC 2.1.3.15). Genes: accA (GGR08_000130, A0A840E244), accD (GGR08_000197, A0A840E414)
  N(6)-carboxybiotinyl-L-lysyl-[protein] + acetyl-CoA = N(6)-biotinyl-L-lysyl-[protein] + malonyl-CoA [RHEA:54728]
